Chloroalkane and chloroalkene degradation in unclassified Lachnospiraceae (metagenomic species pangenome msp_0448)
Subsystem of Gut microbiome atlas model msp_0448, a genome-scale metabolic model of unclassified Lachnospiraceae (metagenomic species pangenome msp_0448). It holds 6 reactions.
The model file names no subsystems; reactions are grouped by the subsystem or pathway that their identifiers have in BiGG, VMH, KEGG or MetaCyc, so a group may be only a fragment of its pathway.

reaction | equation | compartment | EC | gene rule | PMID
Chloroacetaldehyde:NAD+ oxidoreductase | H2O + NAD + 2-Chloroethanal => NADH + 2 H+ + Chloroacetic acid | cytosol | 1.2.1.3 | - | -
rxn06926 | H2O + ATP + H+ + Ethyne + Reducedferredoxin <=> ADP + Phosphate + Ethylene + Oxidizedferredoxin | cytosol | 1.18.6.1 | - | -
trans-3-Chloro-2-propene-1-ol:NAD+ oxidoreductase | NAD + trans-3-Chloro-2-propene-1-ol <=> NADH + H+ + 3-Chloroallyl aldehyde | cytosol | 1.1.1.1 | - | -
rxn03552 | H2O + 3-Chloroallyl aldehyde => 3 H+ + trans-3-Chloroacrylic acid | cytosol | 1.2.1.3 | - | -
cis-3-Chloro-2-propene-1-ol:NAD+ oxidoreductase | NAD + cis-3-Chloro-2-propene-1-ol <=> NADH + H+ + cis-3-Chloroallyl aldehyde | cytosol | 1.1.1.1 | - | -
rxn06890 | H2O + cis-3-Chloroallyl aldehyde => 3 H+ + cis-3-Chloroacrylic acid | cytosol | 1.2.1.3 | - | -